Protein homeostasis > protein quality control > ribosome-associated chaperone activities > co-chaperone (Jjj1)
Chara braunii, MapMan bin assignment (PLAZA 5.0)

Identifier: 19.1.2.2
Parent bin: Protein homeostasis > protein quality control > ribosome-associated chaperone activities

Genes assigned to this bin (1):
- CBR_g40972
